Complex: Predicted complex MFAP1-PRPF38A
Organism: Homo sapiens
Complex Portal accession: CPX-13836

Components:
1. MFAP1 (Microfibrillar-associated protein 1, UniProt P55081)
2. PRPF38A (Pre-mRNA-splicing factor 38A, UniProt Q8NAV1)

PDB structures: 5f5s
hu.MAP: huMAP3_04839.1
Evidence: automatically integrated combinatorial computational evidence used in automatic assertion (ECO:0007653)